# Protein translocation > nucleus > nucleocytoplasmic transport > cargo adaptor activities > cargo adaptor protein (IMP-alpha)

Organism: Glycine max
Source: MapMan bin assignment (MapMan store resource 533)

Genes assigned to this bin (17):
- glyma.03g230700
- glyma.18g175400
- glyma.18g178800
- LOC100775604 (importin subunit alpha-1a)
- LOC100780020 (importin subunit alpha-2)
- LOC100782992 (importin subunit alpha-9)
- LOC100785398 (importin subunit alpha-4)
- LOC100786446 (importin subunit alpha-4)
- LOC100789135 (importin subunit alpha-2)
- LOC100792804 (importin subunit alpha-2)
- LOC100793195 (importin subunit alpha-4)
- LOC100793734 (importin subunit alpha-4)
- LOC100797267 (importin subunit alpha-2)
- LOC100798125 (importin subunit alpha-2)
- LOC100806288 (importin subunit alpha-2)
- LOC100808498 (importin subunit alpha-2)
- LOC100813320 (importin subunit alpha-1)

Identifier: 23.5.2.2.1
Parent bin: Protein translocation > nucleus > nucleocytoplasmic transport > cargo adaptor activities
